# Porphyrin metabolism - Cyprinodon variegatus (sheepshead minnow)
KEGG pathway cvg00860
Organism: Cyprinodon variegatus (sheepshead minnow) (Eukaryotes > Animals > Fishes > other Teleostei)
The steps and any description are KEGG's general ones. This genome's genes are matched to them by orthology.
Class: Metabolism > Metabolism of cofactors and vitamins

[Heme biosynthesis, animals and fungi, glycine => heme (module M00868, complete in this genome)]
Step 1: Glycine => 5-Aminolevulinate. Succinyl-CoA + Glycine <=> 5-Aminolevulinate + CoA + CO2 (R00830, EC 2.3.1.37). Catalysed by 5-aminolevulinate synthase: alas2 (107087501), alas1 (107102832).
Step 2: 5-Aminolevulinate => Porphobilinogen. 2 5-Aminolevulinate <=> Porphobilinogen + 2 H2O (R00036, EC 4.2.1.24). Catalysed by porphobilinogen synthase: alad (107083744).
Step 3: Porphobilinogen => Hydroxymethylbilane. 4 Porphobilinogen + H2O <=> Hydroxymethylbilane + 4 Ammonia (R00084, EC 2.5.1.61). Catalysed by hydroxymethylbilane synthase: hmbsb (107096208).
Step 4: Hydroxymethylbilane => Uroporphyrinogen III. Hydroxymethylbilane <=> Uroporphyrinogen III + H2O (R03165, EC 4.2.1.75). Catalysed by uroporphyrinogen-III synthase: uros (107085530).
Step 5: Uroporphyrinogen III => Coproporphyrinogen III. Uroporphyrinogen III <=> Coproporphyrinogen III + 4 CO2 (R03197, EC 4.1.1.37). Catalysed by uroporphyrinogen decarboxylase: urod (107091674).
Step 6: Coproporphyrinogen III => Protoporphyrinogen IX. Coproporphyrinogen III + Oxygen <=> Protoporphyrinogen IX + 2 CO2 + 2 H2O (R03220, EC 1.3.3.3). Catalysed by coproporphyrinogen III oxidase: cpox (107101033).
Step 7: Protoporphyrinogen IX => Protoporphyrin. Protoporphyrinogen IX + 3 Oxygen <=> Protoporphyrin + 3 Hydrogen peroxide (R03222, EC 1.3.3.4). Catalysed by protoporphyrinogen/coproporphyrinogen III oxidase: ppox (107100566).
Step 8: Protoporphyrin => Heme. Protoporphyrin + Fe2+ <=> Heme + 2 H+ (R00310, EC 4.98.1.1). Catalysed by protoporphyrin/coproporphyrin ferrochelatase: fech (107102874).

[Heme biosynthesis, bacteria, glutamyl-tRNA => coproporphyrin III => heme (module M00926, partly present)]
Step 1: L-Glutamyl-tRNA(Glu) => (S)-4-Amino-5-oxopentanoate. Reaction R04109. No gene is listed for this step.
Step 2: (S)-4-Amino-5-oxopentanoate => 5-Aminolevulinate. Reaction R02272. No gene is listed for this step.
Step 3: 5-Aminolevulinate => Porphobilinogen. Reaction R00036 (alad), as in step 2 of module M00868.
Step 4: Porphobilinogen => Hydroxymethylbilane. Reaction R00084 (hmbsb), as in step 3 of module M00868.
Step 5: Hydroxymethylbilane => Uroporphyrinogen III. Reaction R03165 (uros), as in step 4 of module M00868.
Step 6: Uroporphyrinogen III => Coproporphyrinogen III. Reaction R03197 (urod), as in step 5 of module M00868.
Step 7: Coproporphyrinogen III => Coproporphyrin III. Coproporphyrinogen III + 3 Oxygen <=> Coproporphyrin III + 3 Hydrogen peroxide (R04178, EC 1.3.3.15). Catalysed by protoporphyrinogen/coproporphyrinogen III oxidase: ppox.
Step 8: Coproporphyrin III => Fe-coproporphyrin III. Fe-coproporphyrin III + 2 H+ <=> Coproporphyrin III + Fe2+ (R11329, EC 4.99.1.9). Catalysed by protoporphyrin/coproporphyrin ferrochelatase: fech.
Step 9: Fe-coproporphyrin III => Heme. Reaction R11522. No gene is listed for this step.

[Further reactions]
- L-Glutamate => L-Glutamyl-tRNA(Glu). tRNA(Glu) + L-Glutamate + ATP <=> L-Glutamyl-tRNA(Glu) + Diphosphate + AMP (R05578, EC 6.1.1.17). Catalysed by glutamyl-tRNA synthetase: ears2 (107097042); bifunctional glutamyl/prolyl-tRNA synthetase: eprs1 (107099141).
- Cob(II)yrinate a,c diamide => Adenosyl cobyrinate a,c diamide. 2 ATP + 2 Cob(II)yrinate a,c diamide + [Reduced NADPH---hemoprotein reductase] <=> 2 Triphosphate + 2 Adenosyl cobyrinate a,c diamide + [Oxidized NADPH---hemoprotein reductase] (R12184, EC 2.5.1.17). Catalysed by cob(I)alamin adenosyltransferase: mmab (107097258).
- Cob(I)yrinate a,c diamide => Adenosyl cobyrinate a,c diamide. Cob(I)yrinate a,c diamide + ATP <=> Adenosyl cobyrinate a,c diamide + Triphosphate (R05220, EC 2.5.1.17). Catalysed by cob(I)alamin adenosyltransferase: mmab.
- Uroporphyrinogen I => Coproporphyrinogen I. Uroporphyrinogen I <=> Coproporphyrinogen I + 4 CO2 (R04972, EC 4.1.1.37). Catalysed by uroporphyrinogen decarboxylase: urod.
- Heme <=> Biliverdin + Fe2+. Heme + 3 [Reduced NADPH---hemoprotein reductase] + 3 Oxygen <=> Biliverdin + CO + Fe2+ + 3 [Oxidized NADPH---hemoprotein reductase] + 3 H2O (R00311, EC 1.14.14.18). Catalysed by heme oxygenase 1: hmox1a (107094640), 107095695; heme oxygenase 2: 107081012, hmox2b (107083183), hmox2a (107083418).
- Fe2+ => Fe3+. Oxygen + 4 Fe2+ + 4 H+ <=> 4 Fe3+ + 2 H2O (R00078, EC 1.16.3.1). Catalysed by ferritin heavy chain: 107090524, 107097192, 107100621, zgc:56095 (107101213), 107101243; ceruloplasmin: cp (107096589); hephaestin: hephl1 (107089367); frataxin: fxn (107093681).
- Biliverdin => Bilirubin. Bilirubin + NAD+ <=> Biliverdin + NADH + H+ (R02391, EC 1.3.1.24). Catalysed by biliverdin reductase: blvra (107099251); biliverdin reductase / flavin reductase: blvrb (107094869).
- Bilirubin => Bilirubin beta-diglucuronide. 2 UDP-glucuronate + Bilirubin <=> 2 UDP + Bilirubin beta-diglucuronide (R02389, EC 2.4.1.17). Catalysed by glucuronosyltransferase: 107085178, 107085179, 107085180, 107085203, 107085204, 107086828, 107088251, 107088265, ugt5g1 (107095356), 107095599, 107099309, 107101850, 107102568, 107103711.
- Bilirubin beta-diglucuronide => D-Urobilinogen. Bilirubin beta-diglucuronide + 2 H2O + 3 Reduced acceptor <=> D-Urobilinogen + 2 D-Glucuronate + 3 Acceptor (R04979, EC 3.2.1.31). Catalysed by beta-glucuronidase: gusb (107090328).
- Biliverdin => Bilirubin. Bilirubin + NADP+ <=> Biliverdin + NADPH + H+ (R02393, EC 1.3.1.24). Catalysed by biliverdin reductase: blvra; biliverdin reductase / flavin reductase: blvrb.
- Heme => Cytochrome c. Cytochrome c <=> Apocytochrome c + Heme (R02480, EC 4.4.1.17). Catalysed by cytochrome c heme-lyase: 107105126.
- Heme => Heme O. Heme + H2O + trans,trans-Farnesyl diphosphate <=> Heme O + Diphosphate (R07411, EC 2.5.1.141). Catalysed by heme o synthase: cox10 (107082322).
- Heme O => Heme A. Heme O + H2O + 2 Acceptor <=> Heme A + 2 Reduced acceptor (R07412, EC 1.17.99.9). Catalysed by heme a synthase: cox15 (107086584).
- Cob(I)alamin => Cobamide coenzyme. ATP + Cob(I)alamin <=> Triphosphate + Cobamide coenzyme (R01492, EC 2.5.1.17). Catalysed by cob(I)alamin adenosyltransferase: mmab.
- Cobinamide => Adenosyl cobinamide. ATP + Cobinamide <=> Triphosphate + Adenosyl cobinamide (R07268, EC 2.5.1.17). Catalysed by cob(I)alamin adenosyltransferase: mmab.

[Modules complete in this genome]
- Heme biosynthesis, animals and fungi, glycine => heme (M00868)
